Organism: Hafnia paralvei. Proteins placed by automatic annotation (unreviewed entries).

Sub-pathway: 4-methyl-5-(2-phosphoethyl)-thiazole from 5-(2-hydroxyethyl)-4-methylthiazole
Step 1 of 1: hydroxyethylthiazole kinase (EC 2.7.1.50). Genes: thiM (CJD50_16970, A0A2A2M9R8)
  5-(2-hydroxyethyl)-4-methylthiazole + ATP = 4-methyl-5-(2-phosphooxyethyl)-thiazole + ADP + H(+) [RHEA:24212]

Sub-pathway: thiamine phosphate from 4-amino-2-methyl-5-diphosphomethylpyrimidine and 4-methyl-5-(2-phosphoethyl)-thiazole
Step 1 of 1: thiamine phosphate synthase (EC 2.5.1.3). Genes: thiE (CJD50_22380, A0A2A2M6V4)
  4-methyl-5-(2-phosphooxyethyl)-thiazole + 4-amino-2-methyl-5-(diphosphooxymethyl)pyrimidine + H(+) = thiamine phosphate + diphosphate [RHEA:22328]
  2-(2-carboxy-4-methylthiazol-5-yl)ethyl phosphate + 4-amino-2-methyl-5-(diphosphooxymethyl)pyrimidine + 2 H(+) = thiamine phosphate + CO2 + diphosphate [RHEA:47848]
  2-[(2R,5Z)-2-carboxy-4-methylthiazol-5(2H)-ylidene]ethyl phosphate + 4-amino-2-methyl-5-(diphosphooxymethyl)pyrimidine + 2 H(+) = thiamine phosphate + CO2 + diphosphate [RHEA:47844]

Sub-pathway: thiamine phosphate from thiamine
Step 1 of 1: thiamine kinase (EC 2.7.1.89). Genes: thiK (CJD50_07605, A0A2A2MFJ5)
  thiamine + ATP = thiamine phosphate + ADP + H(+) [RHEA:12012]

Sub-pathway: thiamine diphosphate from thiamine phosphate
Step 1 of 1: thiamine-phosphate kinase (EC 2.7.4.16). Genes: thiL (CJD50_20475, A0A2A2M7Y1)
  thiamine phosphate + ATP = thiamine diphosphate + ADP [RHEA:15913]

Not placed at a step:
Member: tRNA uracil 4-sulfurtransferase (EC 2.8.1.4). Genes: thiI (CJD50_20515, A0A2A2M7E2)
  [ThiI sulfur-carrier protein]-S-sulfanyl-L-cysteine + a uridine in tRNA + 2 reduced [2Fe-2S]-[ferredoxin] + ATP + H(+) = [ThiI sulfur-carrier protein]-L-cysteine + a 4-thiouridine in tRNA + 2 oxidized [2Fe-2S]-[ferredoxin] + AMP + diphosphate [RHEA:24176]
  [ThiS sulfur-carrier protein]-C-terminal Gly-Gly-AMP + S-sulfanyl-L-cysteinyl-[cysteine desulfurase] + AH2 = [ThiS sulfur-carrier protein]-C-terminal-Gly-aminoethanethioate + L-cysteinyl-[cysteine desulfurase] + A + AMP + 2 H(+) [RHEA:43340]
Member: phosphomethylpyrimidine synthase (EC 4.1.99.17). Genes: thiC (CJD50_22375, A0A2A2M6L2)
  5-amino-1-(5-phospho-beta-D-ribosyl)imidazole + S-adenosyl-L-methionine = 4-amino-2-methyl-5-(phosphooxymethyl)pyrimidine + CO + 5'-deoxyadenosine + formate + L-methionine + 3 H(+) [RHEA:24840]
Member: thiazole synthase (EC 2.8.1.10). Genes: thiG (CJD50_22395, A0A2A2M6J0)
  [ThiS sulfur-carrier protein]-C-terminal-Gly-aminoethanethioate + 2-iminoacetate + 1-deoxy-D-xylulose 5-phosphate = [ThiS sulfur-carrier protein]-C-terminal Gly-Gly + 2-[(2R,5Z)-2-carboxy-4-methylthiazol-5(2H)-ylidene]ethyl phosphate + 2 H2O + H(+) [RHEA:26297]
Other members. Genes: thiD (CJD50_16975, A0A2A2M935)

Pathway: thiamine diphosphate biosynthesis (cofactor biosynthesis) in Hafnia paralvei.
